FMN biosynthesis in Comamonas serinivorans

Class: Cofactor biosynthesis. Proteins placed by automatic annotation (unreviewed entries).

Sub-pathway: FMN from riboflavin (ATP route)
Step 1 of 1: riboflavin kinase (EC 2.7.1.26); FAD synthase (EC 2.7.7.2). Genes: CCO03_09000 (A0A1Y0EMG4)
  riboflavin + ATP = FMN + ADP + H(+) [RHEA:14357]
  FMN + ATP + H(+) = FAD + diphosphate [RHEA:17237]
